Bacteriochlorophyll biosynthesis (light-independent) in Sedimentitalea arenosa

Class: Porphyrin-containing compound metabolism. Proteins placed by automatic annotation (unreviewed entries).

Member: ferredoxin:protochlorophyllide reductase (ATP-dependent) (EC 1.3.7.7). Genes: bchB (JF290_01010, A0A8J7IZ61), bchL (JF290_01000, A0A8J7J6V5), bchN (JF290_01015, A0A8J7LZC3)
  chlorophyllide a + oxidized 2[4Fe-4S]-[ferredoxin] + 2 ADP + 2 phosphate = protochlorophyllide a + reduced 2[4Fe-4S]-[ferredoxin] + 2 ATP + 2 H2O [RHEA:28202]
Member: magnesium-protoporphyrin IX monomethyl ester (oxidative) cyclase (EC 1.14.13.81). Genes: acsF (JF290_00965, A0A8J7IL77)
  Mg-protoporphyrin IX 13-monomethyl ester + 3 NADPH + 3 O2 + 2 H(+) = 3,8-divinyl protochlorophyllide a + 3 NADP(+) + 5 H2O [RHEA:33235]
